A KEGG organism pathway
Organism: Dickeya ananatis (Prokaryotes > Bacteria > Enterobacteria > Dickeya)
Derived from the reference map by orthology, which does not show that the pathway is active here.
Only part of this genome's gene assignments is listed here.

Genes
- ffs (V6C41_13480): signal recognition particle 4.5S RNA [K01983]
- secA (V6C41_04590): (GenBank) preprotein translocase subunit SecA [K03070; EC 7.4.2.8]
- secB (V6C41_08105): preprotein translocase subunit SecB [K03071]
- secE (V6C41_09395): preprotein translocase subunit SecE [K03073]
- secF (V6C41_13270): preprotein translocase subunit SecF [K03074]
- secG (V6C41_11280): preprotein translocase subunit SecG [K03075]
- secY (V6C41_05755): preprotein translocase subunit SecY [K03076]
- lepB (V6C41_02165): (GenBank) signal peptidase I [K03100; EC 3.4.21.89]
- lspA (V6C41_04915): (GenBank) signal peptidase II [K03101; EC 3.4.23.36]
- tatA (V6C41_08010): sec-independent protein translocase protein TatA [K03116]
- tatB (V6C41_08005): sec-independent protein translocase protein TatB [K03117]
- tatC (V6C41_08000): sec-independent protein translocase protein TatC [K03118]
- yajC (V6C41_13260): preprotein translocase subunit YajC [K03210]
- yidC (V6C41_08900): YidC/Oxa1 family membrane protein insertase [K03217]
- tatE (V6C41_13895): sec-independent protein translocase protein TatE [K03425]
- secM (V6C41_04595): secretion monitor [K13301]

Name of this pathway: Protein export - Dickeya ananatis
KEGG pathway dad03060
Class: Genetic Information Processing > Folding, sorting and degradation
